Organism: Zea mays
Source: MapMan bin assignment (MapMan store resource 537)

Genes assigned to this bin (1):
- psbT (photosystem II protein T)

MapMan bin: Photosynthesis > photophosphorylation > photosystem II > PS-II complex > component PsbTc
Identifier: 1.1.1.2.9
Parent bin: Photosynthesis > photophosphorylation > photosystem II > PS-II complex
